superpathway of scopolin and esculin biosynthesis

Organism: Zea mays B73
Source: MaizeGDB_E2P2_B73 E2P2 pathway table (computationally predicted pathway/genome database)
The source copy stores no step order; order and directions below are inferred from shared metabolites.

Reactions in order:
1. UDP-α-D-glucose + scopoletin => H+ + scopolin + UDP (EC 2.4.1.128; SCOPOLETIN-GLUCOSYLTRANSFERASE-RXN)
   enzyme: scopoletin glucosyltransferase, encoded by Zm00001eb056990, Zm00001eb071200, Zm00001eb158880, Zm00001eb245870
2. S-adenosyl-L-methionine + trans-caffeate => H+ + ferulate + S-adenosyl-L-homocysteine (EC 2.1.1.68; RXN-1104)
   enzyme: caffeate O-methyltransferase, encoded by Zm00001eb172420

Genes (5): Zm00001eb056990, Zm00001eb071200, Zm00001eb158880, Zm00001eb245870, Zm00001eb172420

Identifier: PWY-7186
Synonyms: post-harvest physiological deterioration hydroxycoumarin and hydrocycoumarin glucoside biosynthesis; PPD hydroxycoumarin and hydrocycoumarin glucoside biosynthesis
Pathway class: Coumarins Biosynthesis

Summary (from the reference record of this pathway):
General Background In cassava, rapid post-harvest physiological deterioration (PPD) causes significant losses for farmers each year. Cassava is an important staple food crop in developing countries and serves as the second highest source of calories in sub-Saharan Africa. Unfortunately, around a quarter of the annual cassava crop can be lost due to PPD in Africa [PMID 21526968]. Therefore, efforts are underway to characterize the biochemical pathways that contribute to PPD. The formation of scopolin,scopoletin, esculin, and esculetin begins in cassava plants shortly after they are cut and there is strong evidence that scopoletin contributes to the deterioration of cassava tubers. Scopoletin (7-hydroxy-6-methoxy coumarin) is a hydroxycoumarin. It is found in a number of plant species including Arabidopsis, cassava, sweet potato, sunflower, cotton and tobacco [PMID 19004461, 18547395]. Scopoletin is thought to be involved in plant defense responses. In tobacco, accumulation of scopoletin was shown to strongly correlate with tobacco mosaic virus-induced localized acquired resistance [PMID 12060240]. Scopoletin appears to have many pharmacological effects as well, such as antidepressant [PMID 20599906], anti-arthritic [PMID 21078410],and anti-gastro-esophageal inflammatory [PMID 21163341]. It may also help to ameliorate insulin resistance [PMID 20886413] treat of hypertriglyceridemia [PMID 17786283]. In addition, it was also shown to have antitermite activity [PMID 20563628]. About This Pathway Despite the importance of this pathway for plant and human health, many details on the reactions and enzymes involved in scopolin and scopoletin biosynythesis remain unclear, and may differ between different species. The first reaction, presumably catalyzed by a phenylalanine ammonia lyase in cassava, is likely found in all species. However, the downstream reactions including hydroxylations, isomerizations, etc., are generally less-well characterized and likely less conserved. For instance, genetic and biochemical evidence in Arabidopsis support the conclusion that in this species scopoletin is derived from feruloyl-CoA, not ferulate [PMID 18547395], as shown in the scopoletin biosynthesis parthway. However, experiments carried out using isotopically labeled substrates did not reveal a CoA dependence for scopolin biosynthesis in cassava as depicted in this pathway [PMID 19004461]. At least three different biosynthetic routes for scopolin have been suggested [PMID 19004461] however, isotopic feeding experiments reveal that the dominant pathway for scopolin biosynthesis proceeds through ferulate. In contrast, esculetin and esculin are primarily made via 2'4'-dihydroxycinnamate. Only a small amount of esculetin is methylated to form scopoletin in Manihot esculenta [PMID 19004461].
